# O-Antigen nucleotide sugar biosynthesis - Megasphaera hexanoica
KEGG pathway mhw00541
Organism: Megasphaera hexanoica (Prokaryotes > Bacteria > other Bacillota > Megasphaera)
Derived from the reference map by orthology, which does not show that the pathway is active here.
Class: Metabolism > Glycan biosynthesis and metabolism

Reactions
- UDP-glucose => UDP-glucuronate. UDP-glucose + H2O + 2 NAD+ <=> UDP-glucuronate + 2 NADH + 2 H+ (R00286, EC 1.1.1.22). Catalysed by UDPglucose 6-dehydrogenase: ACT01_07710.
- UDP-N-acetyl-alpha-D-glucosamine <=> UDP-N-acetyl-D-mannosamine (R00420, EC 5.1.3.14). Catalysed by UDP-N-acetylglucosamine 2-epimerase (non-hydrolysing): ACT01_09805.
- D-Glucose 1-phosphate <=> UDP-glucose. UTP + D-Glucose 1-phosphate <=> Diphosphate + UDP-glucose (R00289, EC 2.7.7.9). Catalysed by UTP--glucose-1-phosphate uridylyltransferase: ACT01_08965, ACT01_05260.
- N-Acetyl-alpha-D-glucosamine 1-phosphate => UDP-N-acetyl-alpha-D-glucosamine. UTP + N-Acetyl-alpha-D-glucosamine 1-phosphate <=> Diphosphate + UDP-N-acetyl-alpha-D-glucosamine (R00416, EC 2.7.7.23). Catalysed by bifunctional UDP-N-acetylglucosamine pyrophosphorylase / glucosamine-1-phosphate N-acetyltransferase: glmU (ACT01_12595).

Other genes on the map
- ACT01_03805: UDP-glucose 4-epimerase [K01784; EC 5.1.3.2]
- ACT01_09950: UDP-glucose 4-epimerase [K01784; EC 5.1.3.2]
- ACT01_01300: UDP-glucose 4-epimerase [K01784; EC 5.1.3.2]
- ACT01_11095: UDP-glucose 4-epimerase [K01784; EC 5.1.3.2]
- ACT01_08970: UDP-galactopyranose mutase [K01854; EC 5.4.99.9]
- ACT01_07720: NAD-dependent epimerase [K08679; EC 5.1.3.6]

Modules complete in this genome
- CMP-KDO biosynthesis, ribulose-5P => CMP-KDO (M00063)
- ADP-LDmanHep biosynthesis, sedoheptulose-7P => ADP-LDmanHep (M00064)
